Organism: Caenorhabditis elegans

Inferred computationally, by protein orthology, from the curated human pathway; names of forms and residue numbers follow that pathway's proteins.

Steps (the source gives no order):

Step 1: CYP3A4, CYP2B6 bind ritonavir
A-84538 [cytosol] + Homologues of CYP2B6 [endoplasmic reticulum membrane] -> CYP3A4,CYP2B6:ritinovir [endoplasmic reticulum membrane]
Where:
  A-84538 = ritonavir [Guide to Pharmacology:8804]
  Homologues of CYP2B6 = any of CYP2B6 (cyp-33C6), CYP2B6 (cyp-35C1), CYP2B6 (cyp-33D3), CYP2B6 (cyp-34A9), CYP2B6 (cyp-35A1), CYP2B6 (cyp-35A2), CYP2B6 (cyp-33C8), CYP2B6 (cyp-35A4), CYP2B6 (cyp-33C4), CYP2B6 (cyp-33C9), CYP2B6 (cyp-33C3), CYP2B6 (cyp-33C5), CYP2B6 (cyp-33C7), CYP2B6 (cyp-35A5), CYP2B6 (cyp-35B1), CYP2B6 (cyp-35B2), CYP2B6 (cyp-35B3), CYP2B6 (cyp-34A5), CYP2B6 (cyp-34A6), CYP2B6 (cyp-34A7), CYP2B6 (cyp-34A8), CYP2B6 (cyp-33C1), CYP2B6 (cyp-33C2), CYP2B6 (cyp-35D1), CYP2B6 (cyp-33D1), CYP2B6 (cyp-34A10), CYP2B6 (dach-1), CYP2B6 (cyp-34A2), CYP2B6 (cyp-34A1), CYP2B6 (cyp-36A1), CYP2B6 (cyp-23A1), CYP2B6 (cyp-33A1), CYP2B6 (cyp-33B1), CYP2B6 (cyp-33E1), CYP2B6 (cyp-33E2), CYP2B6 (cyp-33C11), cyp-33c12(1-491), CYP2B6 (cyp-35A3)
  CYP3A4,CYP2B6:ritinovir = complex of A-84538, Homologues of CYP2B6
PMID: 15523003, 32152082, 32205870, 32187464, 32171872, 18285471, 25923589, 32210741

Step 2: MARC1,MARC2 reduce N-hydroxylated compounds
H+ + NADH + NOHA -> L-Arg + NAD + H2O
Takes place in: cytosol
Enzyme or catalyst: MARC1:Mo-MPT:MARC2:Mo-MPT:CYB5B:CYB5R3 [mitochondrial outer membrane], oxidoreductase activity (EC 1)
Where:
  NOHA = N(omega)-hydroxyarginine
  L-Arg = L-argininium(1+)
  MARC1:Mo-MPT:MARC2:Mo-MPT:CYB5B:CYB5R3 = complex of MARC1:Mo-MPT, MARC2:Mo-MPT, CYB5B (F58B4.2), MyrG-CYB5R3(2-301) (hpo-19)
  MARC1:Mo-MPT = complex of Mo-MPT, Homologues of MARC1
  Mo-MPT = Mo-molybdopterin cofactor
  Homologues of MARC1 = any of MARC1 (F22B8.7), MARC1 (F53E10.1), MARC1 (F56A11.5)
  MARC2:Mo-MPT = complex of MARC2 (F56A11.5), Mo-MPT
  MyrG-CYB5R3(2-301) (hpo-19): with N-myristoylglycine at 2
PMID: 25144769, 25425164, 19053771, 24423752

Step 3: EPHX1 hydrates BaP4,5O to BaP4,5-DHD
BaP4,5O + H2O -> BaP4,5-DHD
Takes place in: cytosol
Enzyme or catalyst: Homologues of EPHX1 [endoplasmic reticulum membrane], cis-stilbene-oxide hydrolase activity (EC 3.3.2.9)
Where:
  BaP4,5O = Benzo[a]pyrene-4,5-oxide
  BaP4,5-DHD = Benzo[a]pyrene-cis-4,5-dihydrodiol
  Homologues of EPHX1 = any of EPHX1 (C45B11.6), EPHX1 (W01A11.1)
PMID: 15535985, 11154734

Step 4: CES3 hydrolyses CHEST to CHOL and LCFA(-)
H2O [cytosol] + CHEST [lipid droplet] -> CHOL [transport vesicle membrane] + LCFA(-) [cytosol]
Enzyme or catalyst: Homologues of CES3 [cytosol], carboxylic ester hydrolase activity (EC 3.1.1.1)
Where:
  CHEST = cholesteryl ester
  CHOL = cholesterol
  LCFA(-) = long-chain fatty acid anion
  Homologues of CES3 = any of cest-26(27-571), cest-16(27-571), ges-1, cest-17(27-571), cest-19(27-571), cest-24(27-571), cest-13(27-571), cest-12(27-571)
PMID: 22700792, 20422440

Step 5: ALD3A1 oxidises 4HPCP to CXPA
NADP+ + 4HPCP + H2O -> H+ + NADPH + CXPA
Takes place in: cytosol
Enzyme or catalyst: Homologues of ALDH3A1, aldehyde dehydrogenase [NAD(P)+] activity (EC 1.2.1.5)
Activators (+): AHR:TCDD:ARNT [nucleoplasm]
Negative regulators: AHRR:ARNT [nucleoplasm]
Where:
  4HPCP = 4-hydroperoxycyclophosphamide
  CXPA = Carboxyphosphamide
  Homologues of ALDH3A1 = any of alh-4, alh-5
  AHR:TCDD:ARNT = complex of aha-1, AHR:TCDD
  AHR:TCDD = complex of ahr-1, TCDD
  TCDD = 2,3,7,8-tetrachlorodibenzodioxine
  AHRR:ARNT = complex of aha-1, ahr-1
PMID: 24677340, 16614850

Step 6: CES1 trimer.CES2 hydrolyse COCN to BEG
H2O + COCN -> BEG + H+ + MeOH
Takes place in: endoplasmic reticulum lumen
Enzyme or catalyst: CES1 trimer, CES2, carboxylic ester hydrolase activity (EC 3.1.1.1)
Where:
  COCN = cocaine
  BEG = ecgonine benzoate
  MeOH = methanol
  CES1 trimer, CES2 = any of CES1 trimer, Homologues of CES2
  CES1 trimer = complex of 3 Homologues of CES1
  Homologues of CES1 = any of cest-26(18-567), cest-16(18-567), ges-1, cest-17(18-567), cest-19(18-567), cest-24(18-567), cest-13(18-567), cest-12(18-567)
  Homologues of CES2 = any of cest-26(27-559), cest-16(27-559), ges-1, cest-17(27-559), cest-19(27-559), cest-24(27-559), cest-13(27-559), cest-12(27-559)
PMID: 12725862, 9169443, 7980644

Step 7: AADAC deacetylates PHEN
PHEN + H2O -> p-phenetidine + acetyl group
Takes place in: cytosol
Enzyme or catalyst: Homologues of AADAC [endoplasmic reticulum membrane], deacetylase activity
Where:
  PHEN = phenacetin
  p-phenetidine = 4-ethoxyaniline
  Homologues of AADAC = any of trcs-1, AADAC (T09B9.1), AADAC (F16F9.4), nceh-1
PMID: 22813719, 20542992

Step 8: BPHL hydrolyses VACV to ACV
VACV + H2O -> ACV + L-Val
Takes place in: cytosol
Enzyme or catalyst: BPHL (K01A2.5) [mitochondrial outer membrane], alpha-amino-acid esterase activity (EC 3.1.1.43)
Where:
  VACV = valacyclovir
  ACV = acyclovir
  L-Val = L-valine zwitterion
PMID: 18256025, 12732646

Members (sub-pathways included) (86): C45B11.6, F16F9.4, F22B8.7, F53E10.1, F56A11.5, F58B4.2, K01A2.5, T09B9.1, W01A11.1, acs-19, adh-5, aha-1, ahr-1, alh-1, alh-2, alh-4, alh-5, cest-12, cest-13, cest-16, cest-17, cest-19, cest-24, cest-26, cyp-23A1, cyp-29A2, cyp-29A3, cyp-29A4, cyp-31A2, cyp-31A3, cyp-32A1, cyp-32B1, cyp-33A1, cyp-33B1, cyp-33C1, cyp-33C11, cyp-33C12, cyp-33C2, cyp-33C3, cyp-33C4, cyp-33C5, cyp-33C6, cyp-33C7, cyp-33C8, cyp-33C9, cyp-33D1, cyp-33D3, cyp-33E1, cyp-33E2, cyp-34A1, cyp-34A10, cyp-34A2, cyp-34A5, cyp-34A6, cyp-34A7, cyp-34A8, cyp-34A9, cyp-35A1, cyp-35A2, cyp-35A3, cyp-35A4, cyp-35A5, cyp-35B1, cyp-35B2, cyp-35B3, cyp-35C1, cyp-35D1, cyp-36A1, cyp-37A1, cyp-37B1, cyp-42A1, cyp-44A1, dach-1, daf-41, daf-9, fmo-1, fmo-2, fmo-3, fmo-4, fmo-5, ges-1, hpo-15, hpo-19, hsp-90, nceh-1, trcs-1

These steps make up the pathway: Phase I - Functionalization of compounds
Reactome R-CEL-211945; GO: xenobiotic metabolic process (GO:0006805)

Part of: Biological oxidations
Contains the pathways:
- Cytochrome P450 - arranged by substrate type
- Aryl hydrocarbon receptor signalling
- Ethanol oxidation
- FMO oxidises nucleophiles
- Amine Oxidase reactions

PMID: 17125408, 16584116, 12369887